One subsystem of KBase model GCF_001439585.2, a genome-scale metabolic model of Aneurinibacillus sp. XH2: 21 reactions and 30 genes.
The model file names no subsystems; reactions are grouped by the subsystem or pathway that their identifiers have in BiGG, VMH, KEGG or MetaCyc, so a group may be only a fragment of its pathway.

1. (2S,3S)-3-hydroxy-2-methylbutanoyl-CoA:NAD+ oxidoreductase, EC 1.1.1.178, 1.1.1.35
   NAD + 2-methyl-3-hydroxy-butyryl-CoA ⇌ NADH + H+ + 2-Methylacetoacetyl-CoA  (cytosol)
   Genes: ACH33_RS08110 and ACH33_RS10900

2. acetyl-CoA:propanoyl-CoA 2-C-acetyltransferase, EC 2.3.1.16, 2.3.1.9
   Acetyl-CoA + Propionyl-CoA ⇌ CoA + 2-Methylacetoacetyl-CoA  (cytosol)
   Genes: ACH33_RS01270 or (ACH33_RS08120 and ACH33_RS01470 and ACH33_RS08125 and ACH33_RS10895 and ACH33_RS09405)

3. 2-methylpropanoyl-CoA:enzyme N6-(dihydrolipoyl)lysine S-(2-methylpropanoyl)transferase, EC 2.3.1.168
   Dihydrolipoamide + Isobutyryl-CoA ⇌ CoA + S-(2-Methylpropionyl)-dihydrolipoamide  (cytosol)
   Genes: ACH33_RS06260 and ACH33_RS13005

4. rxn07431, EC 1.2.4.4
   Lipoamide + 2-Methyl-1-hydroxypropyl-TPP ⇌ TPP + S-(2-Methylpropionyl)-dihydrolipoamide  (cytosol)
   Genes: ACH33_RS13015 and ACH33_RS06255 and ACH33_RS06250 and ACH33_RS13010

5. rxn07434, EC 1.2.4.4
   TPP + H+ + 3MOP → CO2 + 2-Methyl-1-hydroxybutyl-TPP  (cytosol)
   Genes: ACH33_RS13015 and ACH33_RS06250 and ACH33_RS13010 and ACH33_RS06255

6. rxn07435, EC 1.2.4.4
   Lipoamide + 2-Methyl-1-hydroxybutyl-TPP ⇌ TPP + S-(2-Methylbutanoyl)-dihydrolipoamide-E  (cytosol)
   Genes: ACH33_RS13015 and ACH33_RS06255 and ACH33_RS06250 and ACH33_RS13010

7. rxn07433, EC 1.2.4.4
   Lipoamide + 3-Methyl-1-hydroxybutyl-TPP ⇌ TPP + S-(3-Methylbutanoyl)-dihydrolipoamide-E  (cytosol)
   Genes: ACH33_RS13015 and ACH33_RS06250 and ACH33_RS13010 and ACH33_RS06255

8. rxn07430, EC 1.2.4.4
   TPP + H+ + 3-Methyl-2-oxobutanoate → CO2 + 2-Methyl-1-hydroxypropyl-TPP  (cytosol)
   Genes: ACH33_RS13015 and ACH33_RS06255 and ACH33_RS06250 and ACH33_RS13010

9. rxn07432, EC 1.2.4.4
   TPP + H+ + 4MOP → CO2 + 3-Methyl-1-hydroxybutyl-TPP  (cytosol)
   Genes: ACH33_RS13015 and ACH33_RS06255 and ACH33_RS06250 and ACH33_RS13010

10. 3-methylbutanoyl-CoA:enzyme N6-(dihydrolipoyl)lysine S-(3-methylbutanoyl)transferase, EC 2.3.1.168
   Dihydrolipoamide + Isovaleryl-CoA ⇌ CoA + S-(3-Methylbutanoyl)-dihydrolipoamide-E  (cytosol)
   Genes: ACH33_RS06260 and ACH33_RS13005

11. (S)-2-methylbutanoyl-CoA:enzyme N6-(dihydrolipoyl)lysine S-(2-methylbutanoyl)transferase, EC 2.3.1.168
   Dihydrolipoamide + 2-Methylbutyryl-CoA ⇌ CoA + S-(2-Methylbutanoyl)-dihydrolipoamide-E  (cytosol)
   Genes: ACH33_RS06260 and ACH33_RS13005

12. L-Isoleucine:2-oxoglutarate aminotransferase, EC 2.6.1.42
   2-Oxoglutarate + L-Isoleucine ⇌ L-Glutamate + 3MOP  (cytosol)
   Genes: ACH33_RS04260 and ACH33_RS11575

13. L-Valine:2-oxoglutarate aminotransferase, EC 2.6.1.42, 2.6.1.6
   2-Oxoglutarate + L-Valine ⇌ L-Glutamate + 3-Methyl-2-oxobutanoate  (cytosol)
   Genes: ACH33_RS04260 and ACH33_RS11575

14. L-Leucine:2-oxoglutarate aminotransferase, EC 2.6.1.42, 2.6.1.6, 2.6.1.67
   2-Oxoglutarate + L-Leucine ⇌ L-Glutamate + 4MOP  (cytosol)
   Genes: ACH33_RS04260 and ACH33_RS11575

15. L-leucine:NAD+ oxidoreductase(deaminating), EC 1.4.1.9
   H2O + NAD + L-Leucine ⇌ NADH + NH3 + H+ + 4MOP  (cytosol)
   Genes: ACH33_RS13025

16. L-Valine:NAD+ oxidoreductase(deaminating), EC 1.4.1.-, 1.4.1.23, 1.4.1.9
   H2O + NAD + L-Valine ⇌ NADH + NH3 + H+ + 3-Methyl-2-oxobutanoate  (cytosol)
   Genes: ACH33_RS13025

17. (S)-3-Hydroxyisobutyryl-CoA hydro-lyase, EC 4.2.1.17
   H2O + Methacrylyl-CoA ⇌ (S)-3-Hydroxyisobutyryl-CoA  (cytosol)
   Genes: ACH33_RS00895 and ACH33_RS00110 and ACH33_RS08100 and ACH33_RS17255 and ACH33_RS08105 and ACH33_RS08090 and ACH33_RS06630 and ACH33_RS03765

18. (S)-3-Hydroxyisobutyryl-CoA hydrolase, EC 3.1.2.4
   H2O + (S)-3-Hydroxyisobutyryl-CoA → CoA + H+ + 3-Hydroxyisobutyrate  (cytosol)
   Genes: ACH33_RS09495

19. (2S,3S)-3-Hydroxy-2-methylbutanoyl-CoA hydro-liase, EC 4.2.1.17
   2-methyl-3-hydroxy-butyryl-CoA ⇌ H2O + Tiglyl-CoA  (cytosol)
   Genes: (ACH33_RS00895 and ACH33_RS00110 and ACH33_RS08100 and ACH33_RS17255 and ACH33_RS08105 and ACH33_RS08090 and ACH33_RS06630 and ACH33_RS03765) or ACH33_RS10900

20. (R)-Methylmalonyl-CoA CoA-carbonylmutase, EC 5.4.99.2
   L-methylmalonyl-CoA ⇌ Succinyl-CoA  (cytosol)
   Genes: ACH33_RS01305 and ACH33_RS13000

21. 3-Methylcrotonoyl-CoA:carbon-dioxide ligase (ADP-forming), EC 6.4.1.4
   ATP + H2CO3 + Dimethylacryloyl-CoA ⇌ ADP + Phosphate + H+ + 3-Methylglutaconyl-CoA  (cytosol)
   Genes: ACH33_RS08795 and ACH33_RS06655

Genes: ACH33_RS13015, ACH33_RS06255, ACH33_RS06250, ACH33_RS13010, ACH33_RS09495, ACH33_RS08110, ACH33_RS10900, ACH33_RS06260, ACH33_RS13005, ACH33_RS04260, ACH33_RS11575, ACH33_RS13025, ACH33_RS00895, ACH33_RS00110, ACH33_RS08100, ACH33_RS17255, ACH33_RS08105, ACH33_RS08090, ACH33_RS06630, ACH33_RS03765, ACH33_RS01305, ACH33_RS13000, ACH33_RS08795, ACH33_RS06655, ACH33_RS01270, ACH33_RS08120, ACH33_RS01470, ACH33_RS08125, ACH33_RS10895, ACH33_RS09405

Subsystem: Valine, leucine and isoleucine degradation